Protein folding

Organism: Bos taurus
Source: Reactome R-BTA-391251; GO: 'de novo' post-translational protein folding (GO:0051084)

Inferred computationally, by protein orthology, from the curated human pathway; names of forms and residue numbers follow that pathway's proteins.

References, PMID: 18395510, 15459659, 15519848

Parent pathway: Metabolism of proteins
Contains the pathways:
- Chaperonin-mediated protein folding

Genes (sub-pathways included) (38): CCT2, CCT3, CCT4, CCT5, CCT6A, CCT6B, CCT7, CCT8, CSNK2A1, CSNK2A2, CSNK2B, GNA11, GNA14, GNAQ, GNB1, GNB2, GNB3, GNB4, GNB5, GNG10, GNG11, GNG12, GNG13, GNG2, GNG3, GNG4, GNG5, GNG7, GNG8, GNGT1, GNGT2, PDCL, RGS11, RGS6, RGS7, RGS9, SPHK1, TCP1